Protein biosynthesis > organelle machinery > plastidial ribosome > small ribosomal subunit proteome
Ananas comosus, MapMan bin assignment (PLAZA 5.0)

Identifier: 17.7.2.2
Parent bin: Protein biosynthesis > organelle machinery > plastidial ribosome
Child terms with annotated genes: Protein biosynthesis > organelle machinery > plastidial ribosome > small ribosomal subunit proteome > component psRPS1 (1); Protein biosynthesis > organelle machinery > plastidial ribosome > small ribosomal subunit proteome > component psRPS10 (1); Protein biosynthesis > organelle machinery > plastidial ribosome > small ribosomal subunit proteome > component psRPS11 (2); Protein biosynthesis > organelle machinery > plastidial ribosome > small ribosomal subunit proteome > component psRPS13 or mtRPS13 (2); Protein biosynthesis > organelle machinery > plastidial ribosome > small ribosomal subunit proteome > component psRPS14 (1); Protein biosynthesis > organelle machinery > plastidial ribosome > small ribosomal subunit proteome > component psRPS15 (1); Protein biosynthesis > organelle machinery > plastidial ribosome > small ribosomal subunit proteome > component psRPS17 (1); Protein biosynthesis > organelle machinery > plastidial ribosome > small ribosomal subunit proteome > component psRPS2 (1); Protein biosynthesis > organelle machinery > plastidial ribosome > small ribosomal subunit proteome > component psRPS20 (1); Protein biosynthesis > organelle machinery > plastidial ribosome > small ribosomal subunit proteome > component psRPS21 or mtRPS21 (2); Protein biosynthesis > organelle machinery > plastidial ribosome > small ribosomal subunit proteome > component psPSRP2 (1); Protein biosynthesis > organelle machinery > plastidial ribosome > small ribosomal subunit proteome > component psPSRP3 (1); Protein biosynthesis > organelle machinery > plastidial ribosome > small ribosomal subunit proteome > component psPSRP4 (1); Protein biosynthesis > organelle machinery > plastidial ribosome > small ribosomal subunit proteome > component psRPS3 (1); Protein biosynthesis > organelle machinery > plastidial ribosome > small ribosomal subunit proteome > component psRPS5 (2); Protein biosynthesis > organelle machinery > plastidial ribosome > small ribosomal subunit proteome > component psRPS6 (2); Protein biosynthesis > organelle machinery > plastidial ribosome > small ribosomal subunit proteome > component psRPS7 (2); Protein biosynthesis > organelle machinery > plastidial ribosome > small ribosomal subunit proteome > component psRPS9 (1)

Protein biosynthesis > organelle machinery > plastidial ribosome > small ribosomal subunit proteome > component psRPS1 (1):
- LOC109723850 (30S ribosomal protein S1, chloroplastic)

Protein biosynthesis > organelle machinery > plastidial ribosome > small ribosomal subunit proteome > component psRPS10 (1):
Aco017553

Protein biosynthesis > organelle machinery > plastidial ribosome > small ribosomal subunit proteome > component psRPS11 (2):
Aco016797, Aco025939

Protein biosynthesis > organelle machinery > plastidial ribosome > small ribosomal subunit proteome > component psRPS13 or mtRPS13 (2):
LOC109718607, Aco029054

Protein biosynthesis > organelle machinery > plastidial ribosome > small ribosomal subunit proteome > component psRPS14 (1):
Aco007492

Protein biosynthesis > organelle machinery > plastidial ribosome > small ribosomal subunit proteome > component psRPS15 (1):
Aco024829

Protein biosynthesis > organelle machinery > plastidial ribosome > small ribosomal subunit proteome > component psRPS17 (1):
Aco031409

Protein biosynthesis > organelle machinery > plastidial ribosome > small ribosomal subunit proteome > component psRPS2 (1):
- Aco021894

Protein biosynthesis > organelle machinery > plastidial ribosome > small ribosomal subunit proteome > component psRPS20 (1):
LOC109717658

Protein biosynthesis > organelle machinery > plastidial ribosome > small ribosomal subunit proteome > component psRPS21 or mtRPS21 (2):
Aco018400, LOC109724655

Protein biosynthesis > organelle machinery > plastidial ribosome > small ribosomal subunit proteome > component psPSRP2 (1):
- LOC109725197 (30S ribosomal protein 2, chloroplastic)

Protein biosynthesis > organelle machinery > plastidial ribosome > small ribosomal subunit proteome > component psPSRP3 (1):
LOC109723532

Protein biosynthesis > organelle machinery > plastidial ribosome > small ribosomal subunit proteome > component psPSRP4 (1):
LOC109719812

Protein biosynthesis > organelle machinery > plastidial ribosome > small ribosomal subunit proteome > component psRPS3 (1):
Aco025941

Protein biosynthesis > organelle machinery > plastidial ribosome > small ribosomal subunit proteome > component psRPS5 (2):
Aco031279, LOC109712286

Protein biosynthesis > organelle machinery > plastidial ribosome > small ribosomal subunit proteome > component psRPS6 (2):
Aco003724, LOC109722238

Protein biosynthesis > organelle machinery > plastidial ribosome > small ribosomal subunit proteome > component psRPS7 (2):
Aco019180, Aco027528

Protein biosynthesis > organelle machinery > plastidial ribosome > small ribosomal subunit proteome > component psRPS9 (1):
LOC109725171
